Tetrahydrobiopterin metabolism in Paenibacillus graminis RSA19
Subsystem of AGORA2 Paenibacillus graminis RSA19, a genome-scale metabolic model of Paenibacillus graminis RSA19, version 2.01. It holds 4 reactions and 6 genes.
Reactions are grouped by the subsystem they have in other AGORA2 strains.

- GTP + H2O => 7,8-dihydroneopterin 3-triphosphate(4-) + Formate + H+ in the cytoplasm. GTP Cyclohydrolase I (EC 3.5.4.16), encoded by Paenibacillus_graminis_RSA19.RAST.CDS.1116.
- 4a-hydroxytetrahydrobiopterin => 6,7-dihydrobiopterin + H2O in the cytoplasm. Tetrahydrobiopterin-4A-Carbinolamine Dehydratase, encoded by Paenibacillus_graminis_RSA19.RAST.CDS.3592.
- 6,7-dihydrobiopterin + H+ + NADH => NAD+ + 5,6,7,8-tetrahydrobiopterin in the cytoplasm. 6, 7-Dihydropteridine Reductase (EC 1.5.1.34), encoded by Paenibacillus_graminis_RSA19.RAST.CDS.5423 or Paenibacillus_graminis_RSA19.RAST.CDS.7156 or Paenibacillus_graminis_RSA19.RAST.CDS.249 or Paenibacillus_graminis_RSA19.RAST.CDS.623.
- 6,7-dihydrobiopterin + H+ + NADPH => NADP+ + 5,6,7,8-tetrahydrobiopterin in the cytoplasm. NADPH:6, 7-Dihydropteridine Oxidoreductase Ec:1.5.1.34, encoded by Paenibacillus_graminis_RSA19.RAST.CDS.623 or Paenibacillus_graminis_RSA19.RAST.CDS.7156 or Paenibacillus_graminis_RSA19.RAST.CDS.249 or Paenibacillus_graminis_RSA19.RAST.CDS.5423.

Genes: Paenibacillus_graminis_RSA19.RAST.CDS.5423, Paenibacillus_graminis_RSA19.RAST.CDS.7156, Paenibacillus_graminis_RSA19.RAST.CDS.249, Paenibacillus_graminis_RSA19.RAST.CDS.623, Paenibacillus_graminis_RSA19.RAST.CDS.1116, Paenibacillus_graminis_RSA19.RAST.CDS.3592